A KEGG organism pathway
Organism: Moraxella haemolytica (Prokaryotes > Bacteria > other Gammaproteobacteria > Moraxella)
Projected from a reference pathway through KEGG orthologs, so not all of it need apply to this organism.

Reactions:
* 3-Oxo-OPC8-CoA => OPC6-CoA. OPC6-CoA + Acetyl-CoA <=> CoA + 3-Oxo-OPC8-CoA (R07891, EC 2.3.1.16). Catalysed by acetyl-CoA acyltransferase: fadA (LU276_00400).
* 3-Oxo-OPC6-CoA => OPC4-CoA. OPC4-CoA + Acetyl-CoA <=> CoA + 3-Oxo-OPC6-CoA (R07895, EC 2.3.1.16). Catalysed by acetyl-CoA acyltransferase: fadA.
* 3-Oxo-OPC4-CoA => (+)-7-Isojasmonic acid CoA. (+)-7-Isojasmonic acid CoA + Acetyl-CoA <=> CoA + 3-Oxo-OPC4-CoA (R07899, EC 2.3.1.16). Catalysed by acetyl-CoA acyltransferase: fadA.

Other genes on the map:
* LU276_07285: phospholipase

Name of this pathway: alpha-Linolenic acid metabolism - Moraxella haemolytica
KEGG pathway mhac00592
Class: Metabolism > Lipid metabolism
